# Solute transport > primary active transport > V-type ATPase complex > membrane V0 subcomplex > subunit c

Organism: Helianthus annuus
Source: MapMan bin assignment (PLAZA 5.0)

Genes assigned to this bin (13):
- HanXRQChr07g0200511
- HanXRQChr04g0106451
- HanXRQChr17g0556261
- HanXRQChr13g0402461
- HanXRQChr02g0050661
- HanXRQChr14g0449181
- HanXRQChr16g0501701
- HanXRQChr03g0081341
- HanXRQChr15g0479811
- HanXRQChr15g0478341
- HanXRQChr17g0544081
- HanXRQChr07g0200501
- HanXRQChr08g0235991

Identifier: 24.1.1.1.2
Parent bin: Solute transport > primary active transport > V-type ATPase complex > membrane V0 subcomplex
